EMBL GEMs Sulfitobacter noctilucicola NB 77: Nucleotide Salvage Pathway
Organism: Sulfitobacter noctilucicola NB 77
102 reactions and 56 genes.
The model file names no subsystems; reactions are grouped by the subsystem or pathway that their identifiers have in BiGG, VMH, KEGG or MetaCyc, so a group may be only a fragment of its pathway.

reaction | equation | compartment | EC | gene rule | PMID
2',3'-cyclic-nucleotide phosphodiesterase (UMP) (periplasm) | 2',3'-Cyclic UMP + H2O -> 3'-UMP + H+ | periplasm | 3.1.4.16 | WP_081780784.1 | -
3'-nucleotidase (UMP) (periplasm) | 3'-UMP + H2O -> Phosphate + Uridine | periplasm | 3.1.3.6 | WP_081780784.1 | -
2',3'-cyclic-nucleotide phosphodiesterase (CMP) (periplasm) | 2',3'-Cyclic CMP + H2O -> 3'-cmp + H+ | periplasm | 3.1.4.16 | WP_081780784.1 | -
3'-nucleotidase (CMP) (periplasm) | 3'-cmp + H2O -> Cytidine + Phosphate | periplasm | 3.1.3.6 | WP_081780784.1 | -
2',3'-cyclic-nucleotide phosphodiesterase (AMP) (periplasm) | 2',3'-Cyclic AMP + H2O -> 3'-AMP + H+ | periplasm | 3.1.4.16 | WP_081780784.1 | -
3'-nucleotidase (AMP) (periplasm) | 3'-AMP + H2O -> Adenosine + Phosphate | periplasm | 3.1.3.6 | WP_081780784.1 | -
2',3'-cyclic-nucleotide phosphodiesterase (GMP) (periplasm) | 2',3'-Cyclic GMP + H2O -> 3'-GMP + H+ | periplasm | 3.1.4.16 | WP_081780784.1 | -
3'-nucleotidase (GMP) (periplasm) | 3'-GMP + H2O -> Guanosine + Phosphate | periplasm | 3.1.3.6 | WP_081780784.1 | -
Adenylate kinase | AMP + ATP <-> 2 ADP | cytosol | 2.7.4.3 | WP_025054708.1 | -
Adentylate kinase (GTP) | AMP + GTP <-> ADP + GDP | cytosol | 2.7.4.4 | WP_025054708.1 | -
Adenylate cyclase | ATP -> CAMP + Diphosphate | cytosol | 4.6.1.1 | WP_025054505.1 or WP_081780775.1 | -
3',5'-cyclic-nucleotide phosphodiesterase | CAMP + H2O -> AMP + H+ | cytosol | 3.1.4.53 | WP_025055743.1 | -
AMP nucleosidase | AMP + H2O -> Adenine + Alpha-D-Ribose 5-phosphate | cytosol | 3.2.2.4 | WP_037969102.1 | -
Adenine deaminase | Adenine + H+ + H2O -> Hypoxanthine + Ammonium | cytosol | 3.5.4.2 | WP_025055086.1 | -
Hypoxanthine dehydrogenase | H2O + Hypoxanthine + NAD+ -> H+ + NADH + Xanthine | cytosol | 1.17.1.4 | WP_025054040.1 or (WP_025056037.1 and WP_025056038.1) | -
Purine-nucleoside phosphorylase (Xanthosine) | Phosphate + Xanthosine <-> Alpha-D-Ribose 1-phosphate + Xanthine | cytosol | 2.4.2.1 | WP_025056093.1 | -
Purine-nucleoside phosphorylase (Adenosine) | Adenosine + Phosphate <-> Adenine + Alpha-D-Ribose 1-phosphate | cytosol | 2.4.2.1 | WP_025056093.1 | -
Adenine phosphoribosyltransferase | Adenine + 5-Phospho-alpha-D-ribose 1-diphosphate -> AMP + Diphosphate | cytosol | 2.4.2.8 | WP_025056243.1 | -
Purine-nucleoside phosphorylase (Deoxyadenosine) | Deoxyadenosine + Phosphate <-> 2-Deoxy-D-ribose 1-phosphate + Adenine | cytosol | 2.4.2.1 | WP_025056093.1 | -
Deoxyuridine phosphorylase | Deoxyuridine + Phosphate <-> 2-Deoxy-D-ribose 1-phosphate + Uracil | cytosol | 2.4.2.4 | WP_025054459.1 or WP_025056093.1 | -
Purine-nucleoside phosphorylase (Deoxyguanosine) | Deoxyguanosine + Phosphate <-> 2-Deoxy-D-ribose 1-phosphate + Guanine | cytosol | 2.4.2.4 | WP_025056093.1 | -
Purine-nucleoside phosphorylase (Deoxyinosine) | Deoxyinosine + Phosphate <-> 2-Deoxy-D-ribose 1-phosphate + Hypoxanthine | cytosol | 2.4.2.4 | WP_025056093.1 | -
Thymidine phosphorylase | Phosphate + Thymidine <-> 2-Deoxy-D-ribose 1-phosphate + Thymine | cytosol | 2.4.2.4 | WP_025054459.1 | -
Hypoxanthine phosphoribosyltransferase (Hypoxanthine) | Hypoxanthine + 5-Phospho-alpha-D-ribose 1-diphosphate -> IMP + Diphosphate | cytosol | 2.4.2.8 | WP_025057117.1 or WP_025057465.1 | -
Purine-nucleoside phosphorylase (Inosine) | Inosine + Phosphate <-> Hypoxanthine + Alpha-D-Ribose 1-phosphate | cytosol | 2.4.2.15 | WP_025056093.1 | -
Purine-nucleoside phosphorylase (Guanosine) | Guanosine + Phosphate <-> Guanine + Alpha-D-Ribose 1-phosphate | cytosol | 2.4.2.15 | WP_025056093.1 | -
Guanine deaminase | Guanine + H+ + H2O -> Ammonium + Xanthine | cytosol | 3.5.4.3 | WP_025054767.1 or WP_025056686.1 | -
Xanthine dehydrogenase | H2O + NAD+ + Xanthine -> H+ + NADH + Urate | cytosol | 1.17.1.4 | WP_025054040.1 or WP_025055861.1 or (WP_025056037.1 and WP_025056038.1) | -
Xanthine phosphoribosyltransferase | 5-Phospho-alpha-D-ribose 1-diphosphate + Xanthine -> Diphosphate + Xanthosine 5'-phosphate | cytosol | 2.4.2.8 | WP_025057117.1 | -
5'-nucleotidase (XMP) | H2O + Xanthosine 5'-phosphate -> Phosphate + Xanthosine | cytosol | 3.1.3.5 | WP_025054427.1 | -
Xanthosine hydrolase | H2O + Xanthosine -> D-Ribose + Xanthine | cytosol | 3.2.2.1 | WP_025057189.1 | -
Guanine phosphoribosyltransferase | Guanine + 5-Phospho-alpha-D-ribose 1-diphosphate -> GMP + Diphosphate | cytosol | 2.4.2.8 | WP_025057117.1 or WP_025057465.1 | -
Guanylate kinase (GMP:ATP) | ATP + GMP <-> ADP + GDP | cytosol | 2.7.4.8 | WP_025057330.1 | -
5'-nucleotidase (GMP) | GMP + H2O -> Guanosine + Phosphate | cytosol | 3.1.3.5 | WP_025054427.1 | -
Pyrimidine oxygenase | H+ + NADH + O2 + Uracil -> NAD+ + Ureidoacrylate peracid | cytosol | - | WP_025054731.1 and WP_025054732.1 | -
Peroxyureidoacrylate hydrolase | H2O + Ureidoacrylate peracid -> Carbamate + H+ + Peroxyaminoacrylate | cytosol | 3.5.1.110 | WP_025055891.1 | -
Carbamate deaminase | Carbamate + 2 H+ -> CO2 + Ammonium | cytosol | 4.2.1.104 | none (spontaneous) | -
Peroxyaminoacrylate reductase | NADH + Peroxyaminoacrylate -> 3-Aminoacrylate + H2O + NAD+ | cytosol | - | WP_025053951.1 | -
3-aminoacrylate hydrolase | 3-Aminoacrylate + H+ + H2O -> Malonate semialdehyde + Ammonium | cytosol | 3.5.1.- | - | -
Uracil phosphoribosyltransferase | 5-Phospho-alpha-D-ribose 1-diphosphate + Uracil -> Diphosphate + UMP | cytosol | 2.4.2.9 | WP_025054457.1 | -
5'-nucleotidase (UMP) | H2O + UMP -> Phosphate + Uridine | cytosol | 3.1.3.5 | WP_025054408.1 or WP_025054427.1 | -
UMP kinase | ATP + UMP <-> ADP + UDP | cytosol | 2.7.4.4 | WP_025054382.1 or WP_081780859.1 | -
ATP amine hydrolysis (spontaneous) | ATP + H+ + H2O -> ITP + Ammonium | cytosol | 3.5.4.18 | none (spontaneous) | -
Adentylate kinase (ITP) | AMP + ITP <-> ADP + IDP | cytosol | - | WP_025054708.1 | -
Nucleoside triphosphate pyrophosphorylase (itp) | H2O + ITP -> H+ + IMP + Diphosphate | cytosol | 3.6.1.8 | WP_025055264.1 | -
Cytosine deaminase | Cytosine + H+ + H2O -> Ammonium + Uracil | cytosol | 3.5.4.1 | WP_025056672.1 | -
Cytidylate kinase (CMP) | ATP + CMP <-> ADP + CDP | cytosol | 2.7.4.25 | WP_025054382.1 | -
Nucleoside-diphosphate kinase (ATP:CDP) | ATP + CDP <-> ADP + CTP | cytosol | 2.7.4.6 | WP_025054708.1 or WP_025057211.1 | -
Nucleoside triphosphate pyrophosphorylase (ctp) | CTP + H2O -> CMP + H+ + Diphosphate | cytosol | 3.6.1.8 | WP_025055223.1 or WP_025057190.1 | -
Ribonucleoside triphosphate reductase  CTP | CTP + Reduced thioredoxin -> DCTP + H2O + Oxidized thioredoxin | cytosol | 1.17.4.2 | WP_025055790.1 | -
Nucleoside-diphosphate kinase (ATP:dCDP) | ATP + DCDP <-> ADP + DCTP | cytosol | 2.7.4.6 | WP_025054708.1 or WP_025057211.1 | -
Nucleoside triphosphate pyrophosphorylase (dctp) | DCTP + H2O -> DCMP + H+ + Diphosphate | cytosol | 3.6.1.65 | WP_025055223.1 or WP_025057190.1 | -
Cytidylate kinase (dCMP) | ATP + DCMP <-> ADP + DCDP | cytosol | 2.7.4.25 | WP_025054382.1 | -
5'-nucleotidase (dCMP) | DCMP + H2O -> Deoxycytidine + Phosphate | cytosol | 3.1.3.89 | WP_025054427.1 | -
Deoxycytidine deaminase | Deoxycytidine + H+ + H2O -> Deoxyuridine + Ammonium | cytosol | 3.5.4.5 | WP_025054460.1 | -
Deoxyuridine kinase (ATP:Deoxyuridine) | ATP + Deoxyuridine -> ADP + DUMP + H+ | cytosol | 2.7.1.21 | WP_025054492.1 | -
5'-nucleotidase (dUMP) | DUMP + H2O -> Deoxyuridine + Phosphate | cytosol | 3.1.3.89 | WP_025054408.1 or WP_025054427.1 | -
Thymidylate synthase | DUMP + 5,10-Methylenetetrahydrofolate -> 7,8-Dihydrofolate + DTMP | cytosol | 2.1.1.45 | WP_025057145.1 | -
DTMP kinase | ATP + DTMP <-> ADP + DTDP | cytosol | 2.7.4.9 | WP_025056559.1 | -
Nucleoside-diphosphate kinase (ATP:dTDP) | ATP + DTDP <-> ADP + DTTP | cytosol | 2.7.4.6 | WP_025054708.1 or WP_025057211.1 | -
Nucleoside triphosphate pyrophosphorylase (dttp) | DTTP + H2O -> DTMP + H+ + Diphosphate | cytosol | 3.6.1.19 | WP_025057190.1 | -
5'-nucleotidase (dTMP) | DTMP + H2O -> Phosphate + Thymidine | cytosol | 3.1.3.89 | WP_025054408.1 or WP_025054427.1 | -
Thymidine kinase (ATP:thymidine) | ATP + Thymidine -> ADP + DTMP + H+ | cytosol | 2.7.1.21 | WP_025054492.1 | -
Uridylate kinase (dUMP) | ATP + DUMP <-> ADP + DUDP | cytosol | 2.7.4.9 | WP_025054382.1 or WP_081780859.1 | -
Nucleoside-diphosphate kinase (ATP:dUDP) | ATP + DUDP <-> ADP + DUTP | cytosol | 2.7.4.6 | WP_025054708.1 or WP_025057211.1 | -
DUTP diphosphatase | DUTP + H2O -> DUMP + H+ + Diphosphate | cytosol | 3.6.1.23 | WP_081780874.1 | -
Ribonucleoside-diphosphate reductase (CDP) | CDP + Reduced thioredoxin -> DCDP + H2O + Oxidized thioredoxin | cytosol | 1.17.4.1 | WP_025055285.1 or WP_025055566.1 or WP_025056046.1 or WP_025057122.1 | -
Diguanylate cyclase | 2 GTP -> 2 Diphosphate + Cyclic diguanosine monophosphate | cytosol | - | WP_025054312.1 or WP_025054517.1 or WP_025054689.1 or WP_025055249.1 or WP_025055987.1 or WP_025055988.1 or WP_025056809.1 or WP_025057455.1 | -
GTP amine hydrolysis (spontaneous) | GTP + H+ + H2O -> Ammonium + XTP | cytosol | - | none (spontaneous) | -
Nucleoside triphosphate pyrophosphorylase (xtp) | H2O + XTP -> H+ + Diphosphate + Xanthosine 5'-phosphate | cytosol | 3.6.1.66 | WP_025055264.1 | -
Inosine hydrolase | H2O + Inosine -> Hypoxanthine + D-Ribose | cytosol | 3.2.2.8 | WP_025057189.1 | -
Linear diguanylate phosphodiesterase | H2O + 5-Phosphoguanylyl(3->5)guanosine -> 2 GMP + H+ | cytosol | - | - | -
Nucleoside-diphosphate kinase (ATP:GDP) | ATP + GDP <-> ADP + GTP | cytosol | 2.7.4.6 | WP_025054708.1 or WP_025057211.1 | -
Nucleoside-diphosphate kinase (ATP:UDP) | ATP + UDP <-> ADP + UTP | cytosol | 2.7.4.6 | WP_025054708.1 or WP_025057211.1 | -
Nucleoside triphosphate pyrophosphorylase (utp) | H2O + UTP -> H+ + Diphosphate + UMP | cytosol | 3.6.1.8 | WP_025057190.1 | -
Ribonucleoside triphosphate reductase  UTP | Reduced thioredoxin + UTP -> DUTP + H2O + Oxidized thioredoxin | cytosol | 1.17.4.2 | WP_025055790.1 | -
Nicotinate-nucleotide adenylyltransferase | ATP + H+ + Nicotinate D-ribonucleotide <-> Deamino-NAD+ + Diphosphate | cytosol | 2.7.7.18 | WP_025055746.1 | -
5'-nucleotidase (CMP) | CMP + H2O -> Cytidine + Phosphate | cytosol | 3.1.3.91 | WP_025054427.1 | -
Cytidine deaminase | Cytidine + H+ + H2O -> Ammonium + Uridine | cytosol | 3.5.4.5 | WP_025054460.1 | -
5'-nucleotidase (AMP) | AMP + H2O -> Adenosine + Phosphate | cytosol | 3.1.3.5 | WP_025054427.1 | -
Adenosine kinase | Adenosine + ATP -> ADP + AMP + H+ | cytosol | 2.7.1.74 | WP_025054708.1 or WP_025054940.1 | -
Nucleoside triphosphate pyrophosphorylase (gtp) | GTP + H2O -> GMP + H+ + Diphosphate | cytosol | 3.6.1.8 | WP_025055223.1 or WP_025057190.1 | -
Nucleoside triphosphate pyrophosphorylase (atp) | ATP + H2O -> AMP + H+ + Diphosphate | cytosol | 3.6.1.8 | WP_025057190.1 | -
Nucleoside triphosphate tripolyhydrolase | GTP + H2O -> Guanosine + Inorganic triphosphate | cytosol | - | WP_025055029.1 | -
Ribonucleoside-diphosphate reductase (ADP) | ADP + Reduced thioredoxin -> DADP + H2O + Oxidized thioredoxin | cytosol | 1.17.4.1 | WP_025055285.1 or WP_025055566.1 or WP_025056046.1 or WP_025057122.1 | -
Deoxyadenylate kinase | ATP + DAMP <-> ADP + DADP | cytosol | 2.7.4.3 | WP_025054708.1 | -
Nucleoside-diphosphate kinase (ATP:dADP) | ATP + DADP <-> ADP + DATP | cytosol | 2.7.4.6 | WP_025054708.1 or WP_025057211.1 | -
DATP amine hydrolysis (spontaneous) | DATP + H+ + H2O -> DITP + Ammonium | cytosol | - | none (spontaneous) | -
Nucleoside triphosphate pyrophosphorylase (ditp) | DITP + H2O -> DIMP + H+ + Diphosphate | cytosol | 3.6.1.66 | WP_025055264.1 | -
5'-nucleotidase (dIMP) | DIMP + H2O -> Deoxyinosine + Phosphate | cytosol | - | - | -
Nucleoside triphosphate pyrophosphorylase (datp) | DATP + H2O -> DAMP + H+ + Diphosphate | cytosol | 3.6.1.19 | WP_025057190.1 | -
5'-nucleotidase (dAMP) | DAMP + H2O -> Deoxyadenosine + Phosphate | cytosol | 3.1.3.89 | WP_025054427.1 | -
Ribonucleoside-diphosphate reductase (GDP) | GDP + Reduced thioredoxin -> DGDP + H2O + Oxidized thioredoxin | cytosol | 1.17.4.1 | WP_025055285.1 or WP_025055566.1 or WP_025056046.1 or WP_025057122.1 | -
Deoxyguanylate kinase (dGMP:ATP) | ATP + DGMP <-> ADP + DGDP | cytosol | 2.7.4.8 | WP_025057330.1 | -
Nucleoside-diphosphate kinase (ATP:dGDP) | ATP + DGDP <-> ADP + DGTP | cytosol | 2.7.4.6 | WP_025054708.1 or WP_025057211.1 | -
Nucleoside triphosphate pyrophosphorylase (dgtp) | DGTP + H2O -> DGMP + H+ + Diphosphate | cytosol | 3.6.1.19 | WP_025055223.1 or WP_025057190.1 | -
5'-nucleotidase (dGMP) | DGMP + H2O -> Deoxyguanosine + Phosphate | cytosol | 3.1.3.89 | WP_025054427.1 | -
Nucleoside triphosphate tripolyhydrolase | DGTP + H2O -> Deoxyguanosine + Inorganic triphosphate | cytosol | 3.1.5.1 | WP_025055029.1 or WP_025057158.1 | -
Ribonucleoside-diphosphate reductase (UDP) | Reduced thioredoxin + UDP -> DUDP + H2O + Oxidized thioredoxin | cytosol | 1.17.4.1 | WP_025055285.1 or WP_025055566.1 or WP_025056046.1 or WP_025057122.1 | -
Ribonucleoside triphosphate reductase  ATP | ATP + Reduced thioredoxin -> DATP + H2O + Oxidized thioredoxin | cytosol | 1.17.4.2 | WP_025055790.1 | -
Ribonucleoside triphosphate reductase  GTP | GTP + Reduced thioredoxin -> DGTP + H2O + Oxidized thioredoxin | cytosol | 1.17.4.2 | WP_025055790.1 | -
Ribonucleoside-triphosphate reductase (GTP) (flavodoxin) | GTP + Flavodoxin (reduced) - obsolete -> DGTP + H2O + Flavodoxin (oxidized) - obsolete | cytosol | - | - | -

Genes: WP_081780784.1, WP_025055086.1, WP_025054708.1, WP_025054505.1, WP_081780775.1, WP_025054940.1, WP_025056243.1, WP_037969102.1, WP_025056672.1, WP_025054460.1, WP_025054382.1, WP_025057330.1, WP_025054312.1, WP_025054517.1, WP_025054689.1, WP_025055249.1, WP_025055987.1, WP_025055988.1, WP_025056809.1, WP_025057455.1, WP_025056559.1, WP_025054492.1, WP_025054459.1, WP_025056093.1, WP_081780874.1, WP_025054767.1, WP_025056686.1, WP_025057117.1, WP_025057465.1, WP_025054040.1, WP_025056037.1, WP_025056038.1, WP_025057189.1, WP_025057211.1, WP_025055746.1, WP_025054408.1, WP_025054427.1, WP_025055223.1, WP_025057190.1, WP_025055264.1, WP_025055029.1, WP_025057158.1, WP_025055743.1, WP_025053951.1, WP_025054731.1, WP_025054732.1, WP_025055285.1, WP_025055566.1, WP_025056046.1, WP_025057122.1, WP_025055790.1, WP_025057145.1, WP_081780859.1, WP_025054457.1, WP_025055891.1, WP_025055861.1